One subsystem of EMBL GEMs Rudaea cellulosilytica DSM 22992, a genome-scale metabolic model of Rudaea cellulosilytica DSM 22992: 3 reactions and 2 genes.
The model file names no subsystems; reactions are grouped by the subsystem or pathway that their identifiers have in BiGG, VMH, KEGG or MetaCyc, so a group may be only a fragment of its pathway.

reaction | equation | compartment | EC | gene rule | PMID
Dihydroneopterin aldolase | Dihydroneopterin -> Glycolaldehyde + 2 Amino 4 hydroxy 6 hydroxymethyl 7 8 dihydropteridine | cytosol | - | WP_018971769.1 | -
Dihydropteroate synthase | 4-Aminobenzoate + 2 Amino 4 hydroxy 6 hydroxymethyl 7 8 dihydropteridine -> Dihydropteroate + H2O | cytosol | - | WP_033410255.1 | -
PABB | Chorismate + Ammonium -> 4-amino-4-deoxychorismate + H2O | cytosol | 2.6.1.85 | - | -

Genes: WP_018971769.1, WP_033410255.1

Subsystem: Folate biosynthesis